A KEGG organism pathway
Organism: Liquorilactobacillus mali (Prokaryotes > Bacteria > Bacilli > Liquorilactobacillus)
Projected from a reference pathway through KEGG orthologs, so not all of it need apply to this organism.
Only part of this genome's gene assignments is listed here.

[Reactions]
  Acrylamide => Acrylic acid. Acrylic acid + Ammonia <=> Acrylamide + H2O (R05551, EC 3.5.1.4). Catalysed by amidase: LM596_01410.
  2-Phenylacetamide => Phenylacetic acid. 2-Phenylacetamide + H2O <=> Phenylacetic acid + Ammonia (R02540, EC 3.5.1.4). Catalysed by amidase: LM596_01410.

Name of this pathway: Styrene degradation - Liquorilactobacillus mali
KEGG pathway lmal00643
Class: Metabolism > Xenobiotics biodegradation and metabolism
